Fatty acid biosynthesis in Chryseobacterium arachidis

Class: Lipid metabolism. Proteins placed by automatic annotation (unreviewed entries).

Member: beta-ketoacyl-[acyl-carrier-protein] synthase III (EC 2.3.1.180). Genes: fabH (SAMN05443633_101280, A0A1M4TN38)
  malonyl-[ACP] + acetyl-CoA + H(+) = 3-oxobutanoyl-[ACP] + CO2 + CoA [RHEA:12080]
Member: 3-oxoacyl-[acyl-carrier-protein] reductase (EC 1.1.1.100). Genes: SAMN05443633_11672 (A0A1M5KAK8)
  a (3R)-hydroxyacyl-[ACP] + NADP(+) = a 3-oxoacyl-[ACP] + NADPH + H(+) [RHEA:17397]
Member: beta-ketoacyl-[acyl-carrier-protein] synthase I (EC 2.3.1.41); beta-ketoacyl-[acyl-carrier-protein] synthase II (EC 2.3.1.179). Genes: SAMN05443633_102418 (A0A1M4XTS0), SAMN05443633_103423 (A0A1M5AAD5)
  a fatty acyl-[ACP] + malonyl-[ACP] + H(+) = a 3-oxoacyl-[ACP] + holo-[ACP] + CO2 [RHEA:22836]
  (9Z)-hexadecenoyl-[ACP] + malonyl-[ACP] + H(+) = 3-oxo-(11Z)-octadecenoyl-[ACP] + holo-[ACP] + CO2 [RHEA:55040]
Other members. Genes: acpP (SAMN05443633_103422, A0A1M5AAA0), SAMN05443633_11377 (A0A1M5IUV2)
